Organism: Ceraceosorus bombacis. Proteins placed by automatic annotation (unreviewed entries).

Member: UDP-glucose--hexose-1-phosphate uridylyltransferase (EC 2.7.7.12). Genes: A0A0P1BMS2
  alpha-D-galactose 1-phosphate + UDP-alpha-D-glucose = alpha-D-glucose 1-phosphate + UDP-alpha-D-galactose [RHEA:13989]
Member: UDP-glucose 4-epimerase (EC 5.1.3.2). Genes: A0A0P1BEH7
  UDP-alpha-D-glucose = UDP-alpha-D-galactose [RHEA:22168]

Pathway: galactose metabolism (carbohydrate metabolism) in Ceraceosorus bombacis.
